# Protein homeostasis > ubiquitin-proteasome system > ubiquitin-fold protein deconjugation > SUMO deconjugation > protease (ELS)

Organism: Digitaria exilis
Source: MapMan bin assignment (PLAZA 5.0)

Genes assigned to this bin (6):
Dexi2A01G0036630, Dexi2B01G0035260, Dexi5A01G0015510, Dexi5B01G0015670, Dexi9A01G0036090, Dexi9B01G0034790

Identifier: 19.2.3.2.1
Parent bin: Protein homeostasis > ubiquitin-proteasome system > ubiquitin-fold protein deconjugation > SUMO deconjugation
